One subsystem of EMBL GEMs Acholeplasma hippikon ATCC 29725, a genome-scale metabolic model of Acholeplasma hippikon ATCC 29725: 3 reactions and 2 genes.
The model file names no subsystems; reactions are grouped by the subsystem or pathway that their identifiers have in BiGG, VMH, KEGG or MetaCyc, so a group may be only a fragment of its pathway.

1. Malate synthase, EC 2.3.3.9
   Acetyl-CoA + Glyoxylate + H2O → CoA + H+ + L-Malate  (cytosol)

2. Inorganic diphosphatase, EC 3.6.1.1
   H2O + Diphosphate → H+ + 2 Phosphate  (cytosol)
   Genes: WP_035369527.1 or WP_084145068.1

3. Inorganic triphosphatase, EC 3.6.1.25
   H2O + Inorganic triphosphate → H+ + Phosphate + Diphosphate  (cytosol)
   Genes: WP_035369527.1 or WP_084145068.1

Genes: WP_035369527.1, WP_084145068.1

Subsystem: Anaplerotic Reactions